A KEGG organism pathway
Organism: Mycobacterium lepraemurium (Prokaryotes > Bacteria > Actinomycetota > Mycobacterium)
The steps and any description are KEGG's general ones. This genome's genes are matched to them by orthology.

## Reactions
  sn-Glycerol 3-phosphate => 1-Acyl-sn-glycerol 3-phosphate. sn-Glycerol 3-phosphate + Acyl-CoA <=> 1-Acyl-sn-glycerol 3-phosphate + CoA (R00851, EC 2.3.1.15). Catalysed by glycerol-3-phosphate O-acyltransferase: MLM_2818.
  1-Acyl-sn-glycerol 3-phosphate => Phosphatidate. Phosphatidate + CoA <=> 1-Acyl-sn-glycerol 3-phosphate + Acyl-CoA (R02241, EC 2.3.1.51). Catalysed by 1-acyl-sn-glycerol-3-phosphate acyltransferase: MLM_2001.
  1,2-Diacyl-sn-glycerol => Triacylglycerol. Triacylglycerol + CoA <=> 1,2-Diacyl-sn-glycerol + Acyl-CoA (R02251, EC 2.3.1.20). Catalysed by wax synthase / diacylglycerol O-acyltransferase: MLM_1732A, MLM_1949, MLM_3355, MLM_3496; diacylglycerol O-acyltransferase / trehalose O-mycolyltransferase / mycolyltransferase Ag85: MLM_0157, MLM_0294, MLM_2254.
  1-Acylglycerol => Glycerol. 1-Acylglycerol + H2O <=> Glycerol + Fatty acid (R01351, EC 3.1.1.23). Catalysed by acylglycerol lipase: MLM_0385.
  sn-Glycerol 3-phosphate => Glycerol. sn-Glycerol 3-phosphate + H2O <=> Glycerol + Orthophosphate (R00841, EC 3.1.3.21). Catalysed by glycerol-1-phosphatase: MLM_2452.
  Glycerol => sn-Glycerol 3-phosphate. ATP + Glycerol <=> ADP + sn-Glycerol 3-phosphate (R00847, EC 2.7.1.30). Catalysed by glycerol kinase: MLM_0614.
  D-Glyceraldehyde <=> D-Glycerate. D-Glyceraldehyde + NAD+ + H2O <=> D-Glycerate + NADH + H+ (R01752, EC 1.2.1.3). Catalysed by aldehyde dehydrogenase (NAD+): MLM_0329, MLM_0436, MLM_1258.
  D-Glycerate => 2-Phospho-D-glycerate. D-Glycerate + ATP <=> 2-Phospho-D-glycerate + ADP (R08572, EC 2.7.1.165). Catalysed by glycerate 2-kinase: MLM_1975.
  Glycerol <=> D-Glyceraldehyde. Glycerol + NADP+ <=> D-Glyceraldehyde + NADPH + H+ (R01041, EC 1.1.1.2). Catalysed by alcohol dehydrogenase (NADP+): MLM_3133.

This pathway is Glycerolipid metabolism - Mycobacterium lepraemurium.
KEGG pathway mlp00561
Class: Metabolism > Lipid metabolism
